One subsystem of EMBL GEMs Myroides phaeus DSM 23313, a genome-scale metabolic model of Myroides phaeus DSM 23313: 105 reactions and 29 genes.
The model file names no subsystems; reactions are grouped by the subsystem or pathway that their identifiers have in BiGG, VMH, KEGG or MetaCyc, so a group may be only a fragment of its pathway.

1. 3-oxoacyl-[acyl-carrier-protein] reductase (n-C4:0), EC 1.1.1.100
   Acetoacetyl-ACP + H+ + Nicotinamide adenine dinucleotide phosphate - reduced <=> (3R)-3-Hydroxyacyl-[acyl-carrier protein] + Nicotinamide adenine dinucleotide phosphate  (cytosol)
   Genes: WP_090406699.1 or WP_090408526.1

2. 3-hydroxyacyl-[acyl-carrier-protein] dehydratase (n-C4:0), EC 4.2.1.58
   (3R)-3-Hydroxyacyl-[acyl-carrier protein] => But-2-enoyl-[acyl-carrier protein] + H2O  (cytosol)

3. Enoyl-[acyl-carrier-protein] reductase (NADH) (n-C4:0), EC 2.3.1.-
   But-2-enoyl-[acyl-carrier protein] + H+ + Nicotinamide adenine dinucleotide - reduced => Butyryl-ACP (n-C4:0ACP) + Nicotinamide adenine dinucleotide  (cytosol)
   Genes: WP_090409824.1

4. 3-oxoacyl-[acyl-carrier-protein] synthase (n-C6:0), EC 2.3.1.86
   Butyryl-ACP (n-C4:0ACP) + H+ + Malonyl-[acyl-carrier protein] => 3-Oxohexanoyl-[acyl-carrier protein] + Acyl carrier protein + CO2  (cytosol)
   Genes: WP_090407889.1 or WP_090409919.1

5. 3-oxoacyl-[acyl-carrier-protein] reductase (n-C6:0), EC 2.3.1.86
   3-Oxohexanoyl-[acyl-carrier protein] + H+ + Nicotinamide adenine dinucleotide phosphate - reduced <=> (R)-3-Hydroxyhexanoyl-[acyl-carrier protein] + Nicotinamide adenine dinucleotide phosphate  (cytosol)
   Genes: WP_090406699.1 or WP_090408526.1

6. 3-hydroxyacyl-[acyl-carrier-protein] dehydratase (n-C6:0), EC 4.2.1.59
   (R)-3-Hydroxyhexanoyl-[acyl-carrier protein] => H2O + Trans-Hex-2-enoyl-[acyl-carrier protein]  (cytosol)

7. Enoyl-[acyl-carrier-protein] reductase (NADH) (n-C6:0), EC 2.3.1.-
   H+ + Nicotinamide adenine dinucleotide - reduced + Trans-Hex-2-enoyl-[acyl-carrier protein] => Hexanoyl-ACP (n-C6:0ACP) + Nicotinamide adenine dinucleotide  (cytosol)
   Genes: WP_090409824.1

8. 3-oxoacyl-[acyl-carrier-protein] synthase (n-C8:0), EC 2.3.1.86
   H+ + Hexanoyl-ACP (n-C6:0ACP) + Malonyl-[acyl-carrier protein] => 3-Oxooctanoyl-[acyl-carrier protein] + Acyl carrier protein + CO2  (cytosol)
   Genes: WP_090407889.1 or WP_090409919.1

9. 3-oxoacyl-[acyl-carrier-protein] reductase (n-C8:0), EC 2.3.1.86
   3-Oxooctanoyl-[acyl-carrier protein] + H+ + Nicotinamide adenine dinucleotide phosphate - reduced <=> (R)-3-Hydroxyoctanoyl-[acyl-carrier protein] + Nicotinamide adenine dinucleotide phosphate  (cytosol)
   Genes: WP_090406699.1 or WP_090408526.1

10. 3-hydroxyacyl-[acyl-carrier-protein] dehydratase (n-C8:0), EC 4.2.1.59
   (R)-3-Hydroxyoctanoyl-[acyl-carrier protein] => H2O + Trans-Oct-2-enoyl-[acyl-carrier protein]  (cytosol)

11. Enoyl-[acyl-carrier-protein] reductase (NADH) (n-C8:0), EC 2.3.1.-
   H+ + Nicotinamide adenine dinucleotide - reduced + Trans-Oct-2-enoyl-[acyl-carrier protein] => Nicotinamide adenine dinucleotide + Octanoyl-ACP (n-C8:0ACP)  (cytosol)
   Genes: WP_090409824.1

12. 3-oxoacyl-[acyl-carrier-protein] synthase (n-C10:0), EC 2.3.1.86
   H+ + Malonyl-[acyl-carrier protein] + Octanoyl-ACP (n-C8:0ACP) => 3-Oxodecanoyl-[acyl-carrier protein] + Acyl carrier protein + CO2  (cytosol)
   Genes: WP_090407889.1 or WP_090409919.1

13. 3-oxoacyl-[acyl-carrier-protein] reductase (n-C10:0), EC 2.3.1.86
   3-Oxodecanoyl-[acyl-carrier protein] + H+ + Nicotinamide adenine dinucleotide phosphate - reduced <=> (R)-3-Hydroxydecanoyl-[acyl-carrier protein] + Nicotinamide adenine dinucleotide phosphate  (cytosol)
   Genes: WP_090406699.1 or WP_090408526.1

14. 3-hydroxyacyl-[acyl-carrier-protein] dehydratase (n-C10:0), EC 4.2.1.59
   (R)-3-Hydroxydecanoyl-[acyl-carrier protein] => H2O + Trans-Dec-2-enoyl-[acyl-carrier protein]  (cytosol)

15. Enoyl-[acyl-carrier-protein] reductase (NADH) (n-C10:0), EC 2.3.1.-
   H+ + Nicotinamide adenine dinucleotide - reduced + Trans-Dec-2-enoyl-[acyl-carrier protein] => Decanoyl-ACP (n-C10:0ACP) + Nicotinamide adenine dinucleotide  (cytosol)
   Genes: WP_090409824.1

16. 3-oxoacyl-[acyl-carrier-protein] synthase (n-C12:0), EC 2.3.1.86
   Decanoyl-ACP (n-C10:0ACP) + H+ + Malonyl-[acyl-carrier protein] => 3-Oxododecanoyl-[acyl-carrier protein] + Acyl carrier protein + CO2  (cytosol)
   Genes: WP_090407889.1 or WP_090409919.1

17. 3-oxoacyl-[acyl-carrier-protein] reductase (n-C12:0), EC 2.3.1.86
   3-Oxododecanoyl-[acyl-carrier protein] + H+ + Nicotinamide adenine dinucleotide phosphate - reduced <=> (R)-3-Hydroxydodecanoyl-[acyl-carrier protein] + Nicotinamide adenine dinucleotide phosphate  (cytosol)
   Genes: WP_090406699.1 or WP_090408526.1

18. 3-hydroxyacyl-[acyl-carrier-protein] dehydratase (n-C12:0), EC 4.2.1.59
   (R)-3-Hydroxydodecanoyl-[acyl-carrier protein] => H2O + Trans-Dodec-2-enoyl-[acyl-carrier protein]  (cytosol)

19. Enoyl-[acyl-carrier-protein] reductase (NADH) (n-C12:0), EC 2.3.1.-
   H+ + Nicotinamide adenine dinucleotide - reduced + Trans-Dodec-2-enoyl-[acyl-carrier protein] => Dodecanoyl-ACP (n-C12:0ACP) + Nicotinamide adenine dinucleotide  (cytosol)
   Genes: WP_090409824.1

20. 3-oxoacyl-[acyl-carrier-protein] synthase (n-C14:0), EC 2.3.1.86
   Dodecanoyl-ACP (n-C12:0ACP) + H+ + Malonyl-[acyl-carrier protein] => 3-Oxotetradecanoyl-[acyl-carrier protein] + Acyl carrier protein + CO2  (cytosol)
   Genes: WP_090407889.1 or WP_090409919.1

21. 3-oxoacyl-[acyl-carrier-protein] reductase (n-C14:0), EC 2.3.1.86
   3-Oxotetradecanoyl-[acyl-carrier protein] + H+ + Nicotinamide adenine dinucleotide phosphate - reduced <=> (R)-3-Hydroxytetradecanoyl-[acyl-carrier protein] + Nicotinamide adenine dinucleotide phosphate  (cytosol)
   Genes: WP_090406699.1 or WP_090408526.1

22. 3-hydroxyacyl-[acyl-carrier-protein] dehydratase (n-C14:0), EC 4.2.1.59
   (R)-3-Hydroxytetradecanoyl-[acyl-carrier protein] => H2O + Trans-Tetradec-2-enoyl-[acyl-carrier protein]  (cytosol)

23. Enoyl-[acyl-carrier-protein] reductase (NADH) (n-C14:0), EC 2.3.1.-
   H+ + Nicotinamide adenine dinucleotide - reduced + Trans-Tetradec-2-enoyl-[acyl-carrier protein] => Myristoyl-ACP (n-C14:0ACP) + Nicotinamide adenine dinucleotide  (cytosol)
   Genes: WP_090409824.1

24. 3-oxoacyl-[acyl-carrier-protein] synthase (n-C16:0), EC 2.3.1.86
   H+ + Malonyl-[acyl-carrier protein] + Myristoyl-ACP (n-C14:0ACP) => 3-Oxohexadecanoyl-[acyl-carrier protein] + Acyl carrier protein + CO2  (cytosol)
   Genes: WP_090407889.1 or WP_090409919.1

25. 3-oxoacyl-[acyl-carrier-protein] reductase (n-C16:0), EC 2.3.1.86
   3-Oxohexadecanoyl-[acyl-carrier protein] + H+ + Nicotinamide adenine dinucleotide phosphate - reduced <=> R-3-hydroxypalmitoyl-[acyl-carrier protein] + Nicotinamide adenine dinucleotide phosphate  (cytosol)
   Genes: WP_090406699.1 or WP_090408526.1

26. 3-hydroxyacyl-[acyl-carrier-protein] dehydratase (n-C16:0), EC 4.2.1.59
   R-3-hydroxypalmitoyl-[acyl-carrier protein] => H2O + Trans-Hexadec-2-enoyl-[acyl-carrier protein]  (cytosol)

27. Enoyl-[acyl-carrier-protein] reductase (NADH) (n-C16:0), EC 1.3.1.9
   H+ + Nicotinamide adenine dinucleotide - reduced + Trans-Hexadec-2-enoyl-[acyl-carrier protein] => Nicotinamide adenine dinucleotide + Palmitoyl-ACP (n-C16:0ACP)  (cytosol)
   Genes: WP_090409824.1

28. 3-oxoacyl-[acyl-carrier-protein] synthase (n-C18:0), EC 2.3.1.41
   H+ + Malonyl-[acyl-carrier protein] + Palmitoyl-ACP (n-C16:0ACP) => 3-Oxooctadecanoyl-[acyl-carrier protein] + Acyl carrier protein + CO2  (cytosol)
   Genes: WP_090407889.1 or WP_090409919.1

29. 3-oxoacyl-[acyl-carrier-protein] reductase (n-C18:0), EC 1.1.1.100
   3-Oxooctadecanoyl-[acyl-carrier protein] + H+ + Nicotinamide adenine dinucleotide phosphate - reduced <=> (R)-3-Hydroxyoctadecanoyl-[acyl-carrier protein] + Nicotinamide adenine dinucleotide phosphate  (cytosol)
   Genes: WP_090406699.1 or WP_090408526.1

30. 3-hydroxyacyl-[acyl-carrier-protein] dehydratase (n-C18:0), EC 4.2.1.61
   (R)-3-Hydroxyoctadecanoyl-[acyl-carrier protein] => H2O + Trans-octadec-2-enoyl-[acyl-carrier protein]  (cytosol)

31. Enoyl-[acyl-carrier-protein] reductase (NADH) (n-C18:0), EC 1.3.1.9
   H+ + Nicotinamide adenine dinucleotide - reduced + Trans-octadec-2-enoyl-[acyl-carrier protein] => Nicotinamide adenine dinucleotide + Octadecanoyl-ACP (n-C18:0ACP)  (cytosol)
   Genes: WP_090409824.1

32. Acyl-[acyl-carrier-protein] synthetase  (n-C16:0), EC 6.2.1.20
   Acyl carrier protein + ATP + Hexadecanoate (n-C16:0) => AMP + Palmitoyl-ACP (n-C16:0ACP) + Diphosphate  (cytosol)

33. Fatty-acyl-ACP hydrolase, EC 3.1.2.14
   H2O + Palmitoyl-ACP (n-C16:0ACP) => Acyl carrier protein + H+ + Hexadecanoate (n-C16:0)  (cytosol)
   Genes: WP_090406950.1

34. Acyl-[acyl-carrier-protein] synthetase  (n-C16:1)
   Acyl carrier protein + ATP + Hexadecenoate (n-C16:1) => AMP + Cis-hexadec-9-enoyl-[acyl-carrier protein] (n-C16:1) + Diphosphate  (cytosol)

35. 3-oxoacyl-[acyl-carrier-protein] synthase (n-C18:1), EC 2.3.1.179
   H+ + Cis-hexadec-9-enoyl-[acyl-carrier protein] (n-C16:1) + Malonyl-[acyl-carrier protein] => 3-oxo-cis-vacc-11-enoyl-[acyl-carrier protein] + Acyl carrier protein + CO2  (cytosol)
   Genes: WP_090407889.1 or WP_090409919.1

36. 3-oxoacyl-[acyl-carrier-protein] reductase (n-C18:1), EC 1.1.1.100
   3-oxo-cis-vacc-11-enoyl-[acyl-carrier protein] + H+ + Nicotinamide adenine dinucleotide phosphate - reduced => (R)-3-hydroxy-cis-vacc-11-enoyl-[acyl-carrier protein] + Nicotinamide adenine dinucleotide phosphate  (cytosol)
   Genes: WP_090406699.1 or WP_090408526.1

37. 3-hydroxyacyl-[acyl-carrier-protein] dehydratase (n-C18:1), EC 4.2.1.61
   (R)-3-hydroxy-cis-vacc-11-enoyl-[acyl-carrier protein] => H2O + Trans-3-cis-11-vacceoyl-[acyl-carrier protein]  (cytosol)

38. Enoyl-[acyl-carrier-protein] reductase (NADH) (n-C18:1), EC 1.3.1.9
   H+ + Nicotinamide adenine dinucleotide - reduced + Trans-3-cis-11-vacceoyl-[acyl-carrier protein] => Nicotinamide adenine dinucleotide + Cis-octadec-11-enoyl-[acyl-carrier protein] (n-C18:1)  (cytosol)
   Genes: WP_090409824.1

39. Acyl-[acyl-carrier-protein] synthetase  (n-C10:0), EC 6.2.1.20
   Acyl carrier protein + ATP + Decanoate (n-C10:0) => AMP + Decanoyl-ACP (n-C10:0ACP) + Diphosphate  (cytosol)

40. Acyl-[acyl-carrier-protein] synthetase  (n-C8:0), EC 6.2.1.
   Acyl carrier protein + ATP + Octanoate (n-C8:0) => AMP + Octanoyl-ACP (n-C8:0ACP) + Diphosphate  (cytosol)

41. Fatty-acyl-ACP hydrolase, EC 3.1.2.21
   H2O + Octanoyl-ACP (n-C8:0ACP) => Acyl carrier protein + H+ + Octanoate (n-C8:0)  (cytosol)
   Genes: WP_090406950.1

42. Fatty-acyl-ACP hydrolase, EC 3.1.2.14
   H2O + Cis-hexadec-9-enoyl-[acyl-carrier protein] (n-C16:1) => Acyl carrier protein + H+ + Hexadecenoate (n-C16:1)  (cytosol)
   Genes: WP_090406950.1

43. Fatty-acyl-ACP hydrolase, EC 3.1.2.14
   H2O + Myristoyl-ACP (n-C14:0ACP) => Acyl carrier protein + H+ + Tetradecanoate (n-C14:0)  (cytosol)
   Genes: WP_090406950.1

44. Trans-2-decenoyl-ACP isomerase
   Trans-Dec-2-enoyl-[acyl-carrier protein] <=> Cis-dec-3-enoyl-[acyl-carrier protein] (n-C10:1)  (cytosol)

45. 3-oxoacyl-[acyl-carrier-protein] synthase (n-C12:1), EC 2.3.1.41
   Cis-dec-3-enoyl-[acyl-carrier protein] (n-C10:1) + H+ + Malonyl-[acyl-carrier protein] => 3-oxo-cis-dodec-5-enoyl-[acyl-carrier protein] + Acyl carrier protein + CO2  (cytosol)
   Genes: WP_090407889.1 or WP_090409919.1

46. 3-oxoacyl-[acyl-carrier-protein] reductase (n-C12:1), EC 1.1.1.100
   3-oxo-cis-dodec-5-enoyl-[acyl-carrier protein] + H+ + Nicotinamide adenine dinucleotide phosphate - reduced => (R)-3-hydroxy-cis-dodec-5-enoyl-[acyl-carrier protein] + Nicotinamide adenine dinucleotide phosphate  (cytosol)
   Genes: WP_090406699.1 or WP_090408526.1

47. 3-hydroxyacyl-[acyl-carrier-protein] dehydratase (n-C12:1), EC 4.2.1.61
   (R)-3-hydroxy-cis-dodec-5-enoyl-[acyl-carrier protein] => H2O + Trans-3-cis-5-dodecenoyl-[acyl-carrier protein]  (cytosol)

48. Enoyl-[acyl-carrier-protein] reductase (NADH) (n-C12:1), EC 1.3.1.9
   H+ + Nicotinamide adenine dinucleotide - reduced + Trans-3-cis-5-dodecenoyl-[acyl-carrier protein] => Cis-dodec-5-enoyl-[acyl-carrier protein] (n-C12:1) + Nicotinamide adenine dinucleotide  (cytosol)
   Genes: WP_090409824.1

49. 3-oxoacyl-[acyl-carrier-protein] synthase (n-C14:1), EC 2.3.1.41
   Cis-dodec-5-enoyl-[acyl-carrier protein] (n-C12:1) + H+ + Malonyl-[acyl-carrier protein] => 3-oxo-cis-myristol-7-eoyl-[acyl-carrier protein] + Acyl carrier protein + CO2  (cytosol)
   Genes: WP_090407889.1 or WP_090409919.1

50. 3-oxoacyl-[acyl-carrier-protein] reductase (n-C14:1), EC 1.1.1.100
   3-oxo-cis-myristol-7-eoyl-[acyl-carrier protein] + H+ + Nicotinamide adenine dinucleotide phosphate - reduced => (R)-3-hydroxy-cis-myristol-7-eoyl-[acyl-carrier protein] + Nicotinamide adenine dinucleotide phosphate  (cytosol)
   Genes: WP_090406699.1 or WP_090408526.1

51. 3-hydroxyacyl-[acyl-carrier-protein] dehydratase (n-C14:1), EC 4.2.1.61
   (R)-3-hydroxy-cis-myristol-7-eoyl-[acyl-carrier protein] => H2O + Trans-3-cis-7-myristoleoyl-[acyl-carrier protein]  (cytosol)

52. Enoyl-[acyl-carrier-protein] reductase (NADH) (n-C14:1), EC 1.3.1.9
   H+ + Nicotinamide adenine dinucleotide - reduced + Trans-3-cis-7-myristoleoyl-[acyl-carrier protein] => Nicotinamide adenine dinucleotide + Cis-tetradec-7-enoyl-[acyl-carrier protein] (n-C14:1)  (cytosol)
   Genes: WP_090409824.1

53. 3-oxoacyl-[acyl-carrier-protein] synthase (n-C16:1), EC 2.3.1.41
   H+ + Malonyl-[acyl-carrier protein] + Cis-tetradec-7-enoyl-[acyl-carrier protein] (n-C14:1) => 3-oxo-cis-palm-9-eoyl-[acyl-carrier protein] + Acyl carrier protein + CO2  (cytosol)
   Genes: WP_090407889.1 or WP_090409919.1

54. 3-oxoacyl-[acyl-carrier-protein] reductase (n-C16:1), EC 1.1.1.100
   3-oxo-cis-palm-9-eoyl-[acyl-carrier protein] + H+ + Nicotinamide adenine dinucleotide phosphate - reduced => (R)-3-hydroxy-cis-palm-9-eoyl-[acyl-carrier protein] + Nicotinamide adenine dinucleotide phosphate  (cytosol)
   Genes: WP_090406699.1 or WP_090408526.1

55. 3-hydroxyacyl-[acyl-carrier-protein] dehydratase (n-C16:1), EC 4.2.1.61
   (R)-3-hydroxy-cis-palm-9-eoyl-[acyl-carrier protein] => H2O + Trans-3-cis-9-palmitoleoyl-[acyl-carrier protein]  (cytosol)

56. Enoyl-[acyl-carrier-protein] reductase (NADH) (n-C16:1), EC 1.3.1.9
   H+ + Nicotinamide adenine dinucleotide - reduced + Trans-3-cis-9-palmitoleoyl-[acyl-carrier protein] => Cis-hexadec-9-enoyl-[acyl-carrier protein] (n-C16:1) + Nicotinamide adenine dinucleotide  (cytosol)
   Genes: WP_090409824.1

57. D-alanine-D-alanine ligase (reversible), EC 6.3.2.4
   2 D-Alanine + ATP <=> ADP + D-Alanyl-D-alanine + H+ + Phosphate  (cytosol)
   Genes: WP_090409245.1

58. UDP-N-acetylmuramoyl-L-alanyl-D-glutamyl-meso-2,6-diaminopimeloyl-D-alanyl-D-alanine synthetase, EC 6.3.2.10
   D-Alanyl-D-alanine + ATP + UDP-N-acetylmuramoyl-L-alanyl-D-gamma-glutamyl-meso-2,6-diaminopimelate => ADP + H+ + Phosphate + UDP-N-acetylmuramoyl-L-alanyl-D-glutamyl-meso-2,6-diaminopimeloyl-D-alanyl-D-alanine  (cytosol)
   Genes: WP_090409285.1

59. Phospho-N-acetylmuramoyl-pentapeptide-transferase (meso-2,6-diaminopimelate), EC 2.7.8.13
   Undecaprenyl phosphate + UDP-N-acetylmuramoyl-L-alanyl-D-glutamyl-meso-2,6-diaminopimeloyl-D-alanyl-D-alanine => Undecaprenyl-diphospho-N-acetylmuramoyl-L-alanyl-D-glutamyl-meso-2,6-diaminopimeloyl-D-alanyl-D-alanine + UMP  (cytosol)
   Genes: WP_090404982.1

60. UDP-N-acetylglucosamine-N-acetylmuramyl-(pentapeptide)pyrophosphoryl-undecaprenol N-acetylglucosamine transferase, EC 2.4.1.227
   UDP-N-acetyl-D-glucosamine + Undecaprenyl-diphospho-N-acetylmuramoyl-L-alanyl-D-glutamyl-meso-2,6-diaminopimeloyl-D-alanyl-D-alanine => H+ + Undecaprenyl-diphospho-N-acetylmuramoyl-(N-acetylglucosamine)-L-ala-D-glu-meso-2,6-diaminopimeloyl-D-ala-D-ala + UDP  (cytosol)
   Genes: WP_090404991.1

61. Fatty-acid-CoA ligase (decanoate transport via vectoral Co-A coupling)
   ATP [cytosol] + Coenzyme A [cytosol] + Decanoate (n-C10:0) [periplasm] + H+ [periplasm] => AMP [cytosol] + Decanoyl-CoA (n-C10:0CoA) [cytosol] + H+ [cytosol] + Diphosphate [cytosol]
   Genes: WP_090404646.1

62. Fatty-acid-CoA thioesterase (decanoate), EC 3.1.2.2
   Decanoyl-CoA (n-C10:0CoA) + H2O => Coenzyme A + Decanoate (n-C10:0) + H+  (cytosol)

63. Fatty-acid-CoA ligase (dodecanoate transport via vectoral Co-A coupling)
   ATP [cytosol] + Coenzyme A [cytosol] + Dodecanoate (n-C12:0) [periplasm] + H+ [periplasm] => AMP [cytosol] + Dodecanoyl-CoA (n-C12:0CoA) [cytosol] + H+ [cytosol] + Diphosphate [cytosol]
   Genes: WP_090404646.1

64. Fatty-acid-CoA ligase (tetradecanoate transport via vectoral Co-A coupling)
   ATP [cytosol] + Coenzyme A [cytosol] + H+ [periplasm] + Tetradecanoate (n-C14:0) [periplasm] => AMP [cytosol] + H+ [cytosol] + Diphosphate [cytosol] + Tetradecanoyl-CoA (n-C14:0CoA) [cytosol]
   Genes: WP_090404646.1

65. Fatty-acid-CoA thioesterase (tetradecanoate), EC 3.1.2.2
   H2O + Tetradecanoyl-CoA (n-C14:0CoA) => Coenzyme A + H+ + Tetradecanoate (n-C14:0)  (cytosol)
   Genes: WP_090404519.1

66. Fatty-acid-CoA ligase (tetradecenoate transport via vectoral Co-A coupling)
   ATP [cytosol] + Coenzyme A [cytosol] + H+ [periplasm] + Tetradecenoate (n-C14:1) [periplasm] => AMP [cytosol] + H+ [cytosol] + Diphosphate [cytosol] + Tetradecenoyl-CoA (n-C14:1CoA) [cytosol]
   Genes: WP_090404646.1

67. Fatty-acid-CoA thioesterase (tetradecenoate)
   H2O + Tetradecenoyl-CoA (n-C14:1CoA) => Coenzyme A + H+ + Tetradecenoate (n-C14:1)  (cytosol)

68. Fatty-acid-CoA ligase (hexadecanoate transport via vectoral Co-A coupling)
   ATP [cytosol] + Coenzyme A [cytosol] + H+ [periplasm] + Hexadecanoate (n-C16:0) [periplasm] => AMP [cytosol] + H+ [cytosol] + Palmitoyl-CoA (n-C16:0CoA) [cytosol] + Diphosphate [cytosol]
   Genes: WP_090404646.1

69. Fatty-acid-CoA thioesterase (hexadecanoate), EC 3.1.2.22
   H2O + Palmitoyl-CoA (n-C16:0CoA) => Coenzyme A + H+ + Hexadecanoate (n-C16:0)  (cytosol)
   Genes: WP_090404519.1

70. Fatty-acid-CoA ligase (hexadecenoate transport via vectoral Co-A coupling)
   ATP [cytosol] + Coenzyme A [cytosol] + H+ [periplasm] + Hexadecenoate (n-C16:1) [periplasm] => AMP [cytosol] + H+ [cytosol] + Hexadecenoyl-CoA (n-C16:1CoA) [cytosol] + Diphosphate [cytosol]
   Genes: WP_090404646.1

71. Fatty-acid-CoA thioesterase (hexadecenoate)
   H2O + Hexadecenoyl-CoA (n-C16:1CoA) => Coenzyme A + H+ + Hexadecenoate (n-C16:1)  (cytosol)
   Genes: WP_090404519.1

72. Fatty-acid-CoA ligase (octadecanoate transport via vectoral Co-A coupling)
   ATP [cytosol] + Coenzyme A [cytosol] + H+ [periplasm] + Octadecanoate (n-C18:0) [periplasm] => AMP [cytosol] + H+ [cytosol] + Diphosphate [cytosol] + Stearoyl-CoA (n-C18:0CoA) [cytosol]
   Genes: WP_090404646.1

73. Fatty-acid-CoA thioesterase (octadecanoate), EC 3.1.2.2
   H2O + Stearoyl-CoA (n-C18:0CoA) => Coenzyme A + H+ + Octadecanoate (n-C18:0)  (cytosol)

74. Fatty-acid-CoA ligase (octadecenoate transport via vectoral Co-A coupling)
   ATP [cytosol] + Coenzyme A [cytosol] + H+ [periplasm] + Octadecenoate (n-C18:1) [periplasm] => AMP [cytosol] + H+ [cytosol] + Octadecenoyl-CoA (n-C18:1CoA) [cytosol] + Diphosphate [cytosol]
   Genes: WP_090404646.1

75. Fatty-acid-CoA thioesterase (octadecenoate)
   H2O + Octadecenoyl-CoA (n-C18:1CoA) => Coenzyme A + H+ + Octadecenoate (n-C18:1)  (cytosol)

76. Fatty-acid-CoA ligase (hexanoate transport via vectoral Co-A coupling)
   ATP [cytosol] + Coenzyme A [cytosol] + H+ [periplasm] + Hexanoate (n-C6:0) [periplasm] => AMP [cytosol] + H+ [cytosol] + Hexanoyl-CoA (n-C6:0CoA) [cytosol] + Diphosphate [cytosol]
   Genes: WP_090404646.1

77. Fatty-acid-CoA ligase (octanoate transport via vectoral Co-A coupling)
   ATP [cytosol] + Coenzyme A [cytosol] + H+ [periplasm] + Octanoate (n-C8:0) [periplasm] => AMP [cytosol] + H+ [cytosol] + Octanoyl-CoA (n-C8:0CoA) [cytosol] + Diphosphate [cytosol]
   Genes: WP_090404646.1

78. Glucosamine-1-phosphate N-acetyltransferase, EC 2.3.1.157
   Acetyl-CoA + D-Glucosamine 1-phosphate => N-Acetyl-D-glucosamine 1-phosphate + Coenzyme A + H+  (cytosol)
   Genes: WP_090407599.1

79. UDP-N-acetylglucosamine diphosphorylase, EC 2.7.7.23
   N-Acetyl-D-glucosamine 1-phosphate + H+ + UTP => Diphosphate + UDP-N-acetyl-D-glucosamine  (cytosol)
   Genes: WP_090407599.1

80. UDP-N-acetylglucosamine 1-carboxyvinyltransferase, EC 2.5.1.7
   Phosphoenolpyruvate + UDP-N-acetyl-D-glucosamine => Phosphate + UDP-N-acetyl-3-O-(1-carboxyvinyl)-D-glucosamine  (cytosol)
   Genes: WP_090408794.1

81. UDP-N-acetylenolpyruvoylglucosamine reductase, EC 1.3.1.98
   H+ + Nicotinamide adenine dinucleotide phosphate - reduced + UDP-N-acetyl-3-O-(1-carboxyvinyl)-D-glucosamine => Nicotinamide adenine dinucleotide phosphate + UDP-N-acetylmuramate  (cytosol)
   Genes: WP_090409309.1

82. UDP-N-acetylmuramoyl-L-alanine synthetase, EC 6.3.2.8
   L-Alanine + ATP + UDP-N-acetylmuramate => ADP + H+ + Phosphate + UDP-N-acetylmuramoyl-L-alanine  (cytosol)
   Genes: WP_090404994.1 or WP_090405365.1

83. UDP-N-acetylmuramoyl-L-alanyl-D-glutamate synthetase, EC 6.3.2.9
   ATP + D-Glutamate + UDP-N-acetylmuramoyl-L-alanine => ADP + H+ + Phosphate + UDP-N-acetylmuramoyl-L-alanyl-D-glutamate  (cytosol)
   Genes: WP_090404986.1

84. UDP-N-acetylmuramoyl-L-alanyl-D-glutamyl-meso-2,6-diaminopimelate synthetase, EC 6.3.2.13
   Meso-2,6-Diaminoheptanedioate + ATP + UDP-N-acetylmuramoyl-L-alanyl-D-glutamate => ADP + H+ + Phosphate + UDP-N-acetylmuramoyl-L-alanyl-D-gamma-glutamyl-meso-2,6-diaminopimelate  (cytosol)
   Genes: WP_090404979.1

85. Alpha-D-glucose cytidylyltransferase, EC 2.7.7.33
   CTP + D-Glucose 1-phosphate + H+ <=> Diphosphate + CDP-glucose  (cytosol)

86. CDP glucose 4 6 dehydratase, EC 4.2.1.45
   CDP-glucose => H2O + CDP-4-dehydro-6-deoxy-D-glucose  (cytosol)

87. CDP 4 dehydro 6 deoxyglucose reductase
   H+ + Nicotinamide adenine dinucleotide - reduced + CDP-4-dehydro-6-deoxy-D-glucose => H2O + Nicotinamide adenine dinucleotide + CDP-4-dehydro-3-6-dideoxy-D-glucose  (cytosol)

88. CDP abequose synthase
   H+ + Nicotinamide adenine dinucleotide - reduced + CDP-4-dehydro-3-6-dideoxy-D-glucose => Nicotinamide adenine dinucleotide + CDP-abequose  (cytosol)

89. Abequosyl transferase
   CDP-abequose + Undecaprenyl diphosphate galactose-rhamnose-mannose => CDP + H+ + Undecaprenyl diphosphate galactose-rhamnose-mannose-abequose  (cytosol)

90. O-antigen Acetyl-Transferase
   Acetyl-CoA + Undecaprenyl diphosphate galactose-rhamnose-mannose-abequose => Coenzyme A + Undecaprenyl diphosphate galactose-rhamnose-mannose-abequose-acetyl  (cytosol)

91. Glucose-1-phosphate thymidylyltransferase, EC 2.7.7.24
   DTTP + D-Glucose 1-phosphate + H+ => DTDPglucose + Diphosphate  (cytosol)
   Genes: WP_090410450.1

92. DTDPglucose 4,6-dehydratase, EC 4.2.1.46
   DTDPglucose => DTDP-4-dehydro-6-deoxy-D-glucose + H2O  (cytosol)
   Genes: WP_090410452.1

93. DTDP-4-dehydrorhamnose 3,5-epimerase, EC 5.1.3.13
   DTDP-4-dehydro-6-deoxy-D-glucose => DTDP-4-dehydro-6-deoxy-L-mannose  (cytosol)
   Genes: WP_090404674.1

94. DTDP-4-dehydrorhamnose reductase, EC 1.1.1.133
   DTDP-4-dehydro-6-deoxy-L-mannose + H+ + Nicotinamide adenine dinucleotide phosphate - reduced => DTDP-L-rhamnose + Nicotinamide adenine dinucleotide phosphate  (cytosol)
   Genes: WP_090404677.1

95. Rhamnosyl transferase
   DTDP-L-rhamnose + Undecaprenyl diphosphate galactose => DTDP + H+ + Undecaprenyl diphosphate galactose-rhamnose  (cytosol)

96. Mannosyl transferase
   GDP-D-mannose + Undecaprenyl diphosphate galactose-rhamnose => GDP + H+ + Undecaprenyl diphosphate galactose-rhamnose-mannose  (cytosol)

97. UTP-glucose-1-phosphate uridylyltransferase (irreversible), EC 2.7.7.9
   D-Glucose 1-phosphate + H+ + UTP => Diphosphate + UDPglucose  (cytosol)
   Genes: WP_090404801.1

98. UDPglucose 6-dehydrogenase, EC 1.1.1.22
   H2O + 2 Nicotinamide adenine dinucleotide + UDPglucose => 3 H+ + 2 Nicotinamide adenine dinucleotide - reduced + UDP-D-glucuronate  (cytosol)
   Genes: WP_090410455.1

99. Glutamine-fructose-6-phosphate transaminase, EC 2.6.1.16
   D-Fructose 6-phosphate + L-Glutamine => D-Glucosamine 6-phosphate + L-Glutamate  (cytosol)
   Genes: WP_090404281.1

100. Phosphoglucosamine mutase, EC 5.4.2.10
   D-Glucosamine 1-phosphate <=> D-Glucosamine 6-phosphate  (cytosol)

101. Glutamate racemase, EC 5.1.1.3
   D-Glutamate <=> L-Glutamate  (cytosol)
   Genes: WP_090405452.1

102. Mannose-1-phosphate guanylyltransferase (GDP), EC 2.7.7.22
   GDP + H+ + D-Mannose 1-phosphate => GDP-D-mannose + Phosphate  (cytosol)
   Genes: WP_090405260.1

103. Undecaprenyl-diphosphatase
   H2O + Undecaprenyl diphosphate => H+ + Phosphate + Undecaprenyl phosphate  (cytosol)
   Genes: WP_090405558.1

104. Undecaprenol-phosphate galactosephosphotransferase
   2 H+ + Undecaprenyl phosphate + UDPgalactose => UMP + Undecaprenyl diphosphate galactose  (cytosol)

105. Undecaprenyl-diphosphatase (periplasm)
   H2O + Undecaprenyl diphosphate => H+ + Phosphate + Undecaprenyl phosphate  (extracellular space)
   Genes: WP_090405558.1

Subsystem: Cell Envelope Biosynthesis